One subsystem of Path2Models BMID000000141837, a genome-scale metabolic model of Caldicellulosiruptor kronotskyensis (strain DSM 18902 / VKM B-2412 / 2002): 36 reactions and 52 genes.
The model assigns no subsystems; reactions are grouped by the KEGG pathway of their KEGG reaction, so a group may be only a fragment of its pathway. Arrows are two-way because the pipeline did not curate directions.

reaction | equation | compartment | EC | gene rule | PMID
D-fructose-1,6-bisphosphate D-glyceraldehyde-3-phosphate-lyase (glycerone-phosphate-forming) | D-fructofuranose 1,6-bisphosphate(4-) ⇌ D-glyceraldehyde 3-phosphate + glycerone phosphate | intracellular | 4.1.2.13 | Calkro_0142 or Calkro_0560 or Calkro_2005 or MetaCyc_GI5C_2055_MONOMER | -
D-glyceraldehyde-3-phosphate:NAD+ oxidoreductase (phosphorylating) | H(+) + NADH(2-) + 3-phosphonato-D-glyceroyl phosphate(4-) ⇌ D-glyceraldehyde 3-phosphate + NAD(+) + phosphate | intracellular | 1.2.1.12, 1.2.1.13, 1.2.1.59 | Calkro_1303 or MetaCyc_GI5C_1345_MONOMER | -
D-glyceraldehyde-3-phosphate aldose-ketose-isomerase | glycerone phosphate ⇌ D-glyceraldehyde 3-phosphate | intracellular | 5.3.1.1 | Calkro_1304 or MetaCyc_GI5C_1346_MONOMER | -
D-glyceraldehyde-3-phosphate:ferredoxin oxidoreductase | 2 H(+) + 3-phospho-D-glycerate + 2 reduced ferredoxin ⇌ 2 oxidized ferredoxin + H2O + D-glyceraldehyde 3-phosphate | intracellular | 1.2.7.5, 1.2.7.6 | Calkro_1832 | -
D-glyceraldehyde-3-phosphate:NADP+ oxidoreductase (phosphorylating) | H(+) + 3-phosphonato-D-glyceroyl phosphate(4-) + NADPH ⇌ NADP(+) + D-glyceraldehyde 3-phosphate + phosphate | intracellular | 1.2.1.13, 1.2.1.59 | Calkro_1303 | -
D-glyceraldehyde 3-phosphate:NADP+ oxidoreductase | H2O + NADP(+) + D-glyceraldehyde 3-phosphate ⇌ 2 H(+) + 3-phospho-D-glycerate + NADPH | intracellular | 1.2.1.9 | Calkro_1832 | -
2-Phospho-D-glycerate 2,3-phosphomutase | 3-phospho-D-glycerate ⇌ 2-phospho-D-glycerate | intracellular | 5.4.2.1, 5.4.2.4 | Calkro_1305 or Calkro_1324 or Calkro_1379 or MetaCyc_GI5C_1366_MONOMER or MetaCyc_GI5C_1420_MONOMER or MetaCyc_GI5C_1347_MONOMER | -
2-phospho-D-glycerate hydro-lyase (phosphoenolpyruvate-forming) | H2O + phosphoenolpyruvate ⇌ 2-phospho-D-glycerate | intracellular | 4.2.1.11 | Calkro_1306 or MetaCyc_GI5C_1348_MONOMER | -
ATP:3-phospho-D-glycerate 1-phosphotransferase | 3-phosphonato-D-glyceroyl phosphate(4-) + ADP ⇌ 3-phospho-D-glycerate + ATP | intracellular | 2.7.2.3 | Calkro_1304 or MetaCyc_GI5C_1346_MONOMER | -
pyruvate:ferredoxin 2-oxidoreductase (CoA-acetylating) | H(+) + CO(2) + reduced ferredoxin + acetyl-CoA(4-) ⇌ CoA + oxidized ferredoxin + pyruvate | intracellular | 1.2.7.-, 1.2.7.1 | Calkro_1006 or Calkro_1007 or Calkro_1777 or Calkro_1778 or Calkro_1779 or Calkro_1780 or Calkro_1927 or Calkro_1928 or MetaCyc_GI5C_1030_MONOMER or MetaCyc_GI5C_1822_MONOMER or MetaCyc_GI5C_1823_MONOMER | -
(S)-Lactate:NAD+ oxidoreductase | H(+) + NADH(2-) + pyruvate ⇌ (S)-lactate + NAD(+) | intracellular | 1.1.1.27 | Calkro_0797 or MetaCyc_GI5C_819_MONOMER | -
enzyme N6-(dihydrolipoyl)lysine:NAD+ oxidoreductase | H(+) + NADH(2-) + Enzyme N6-(lipoyl)lysine ⇌ dihydrolipoylprotein + NAD(+) | intracellular | 1.8.1.4 | Calkro_1927 or Calkro_1596 or Calkro_1597 or Calkro_1598 or Calkro_1599 or Calkro_1926 or Calkro_1928 or Calkro_1006 or Calkro_1007 or Calkro_1777 or Calkro_1778 or Calkro_1779 or Calkro_1780 | -
acetyl-CoA:enzyme N6-(dihydrolipoyl)lysine S-acetyltransferase | dihydrolipoylprotein + acetyl-CoA(4-) ⇌ CoA + [Dihydrolipoyllysine-residue acetyltransferase] S-acetyldihydrolipoyllysine | intracellular | 2.3.1.12 | Calkro_1928 or Calkro_1927 or Calkro_1006 or Calkro_1007 or Calkro_1777 or Calkro_1778 or Calkro_1779 or Calkro_1780 | -
R03270 | H(+) + [Dihydrolipoyllysine-residue acetyltransferase] S-acetyldihydrolipoyllysine + Thiamine diphosphate ⇌ 2-Hydroxyethyl-ThPP + Enzyme N6-(lipoyl)lysine | intracellular | 1.2.4.1 | Calkro_1927 or Calkro_1928 or Calkro_1006 or Calkro_1007 or Calkro_1777 or Calkro_1778 or Calkro_1779 or Calkro_1780 | -
pyruvate:thiamin diphosphate acetaldehydetransferase (decarboxylating) | H(+) + H(+) + pyruvate + Thiamine diphosphate ⇌ CO(2) + 2-Hydroxyethyl-ThPP | intracellular | 1.2.4.1, 2.2.1.6, 4.1.1.1 | Calkro_1960 or Calkro_2144 or Calkro_2145 or Calkro_1927 or Calkro_1928 or Calkro_1006 or Calkro_1007 or Calkro_1777 or Calkro_1778 or Calkro_1779 or Calkro_1780 | -
GTP:oxaloacetate carboxy-lyase (adding GTP;phosphoenolpyruvate-forming) | H(+) + oxaloacetate + GTP ⇌ CO(2) + GDP(2-) + phosphoenolpyruvate | intracellular | 4.1.1.32 | Calkro_2242 or MetaCyc_GI5C_2300_MONOMER | -
ITP:oxaloacetate carboxy-lyase (adding ITP; phosphoenolpyruvate-forming) | H(+) + CO(2) + phosphoenolpyruvate + IDP ⇌ ITP(3-) + oxaloacetate | intracellular | 4.1.1.32, 4.1.1.49 | Calkro_2242 | -
ATP:oxaloacetate carboxy-lyase (transphosphorylating;phosphoenolpyruvate-forming) | CO(2) + ADP + phosphoenolpyruvate ⇌ ATP + oxaloacetate | intracellular | 4.1.1.49 | Calkro_2242 | -
ATP:pyruvate 2-O-phosphotransferase | pyruvate + ATP ⇌ H(+) + ADP + phosphoenolpyruvate | intracellular | 2.7.1.40 | Calkro_1435 or MetaCyc_GI5C_1476_MONOMER | -
ethanol:NAD+ oxidoreductase | H(+) + NADH(2-) + acetaldehyde ⇌ ethanol + NAD(+) | intracellular | 1.1.1.1, 1.1.1.6, 1.1.1.71, 1.1.1.78 | - | -
ATP:D-fructose-6-phosphate 1-phosphotransferase | H(+) + D-fructofuranose 1,6-bisphosphate(4-) + ADP ⇌ ATP + beta-D-fructofuranose 6-phosphate(2-) | intracellular | 2.7.1.11 | Calkro_0890 or Calkro_1436 or MetaCyc_GI5C_912_MONOMER or MetaCyc_GI5C_1477_MONOMER | -
alpha-D-Glucose 6-phosphate ketol-isomerase | beta-D-fructofuranose 6-phosphate(2-) ⇌ alpha-D-glucose 6-phosphate(2-) | intracellular | 5.3.1.9 | Calkro_2007 | -
alpha-D-Glucose 6-phosphate ketol-isomerase | alpha-D-glucose 6-phosphate(2-) ⇌ beta-D-glucose 6-phosphate(2-) | intracellular | 5.1.3.15, 5.3.1.9 | Calkro_2007 | -
D-glucose-6-phosphate aldose-ketose-isomerase | beta-D-fructofuranose 6-phosphate(2-) ⇌ beta-D-glucose 6-phosphate(2-) | intracellular | 5.3.1.9 | Calkro_2007 | -
ATP:beta-D-glucose 6-phosphotransferase | H(+) + beta-D-glucose 6-phosphate(2-) + ADP ⇌ beta-D-glucose + ATP | intracellular | 2.7.1.1, 2.7.1.2 | Calkro_2082 or MetaCyc_GI5C_2132_MONOMER | -
Polyphosphate:D-glucose 6-phosphotransferase | beta-D-glucose + an oligophosphate ⇌ an oligophosphate + beta-D-glucose 6-phosphate(2-) | intracellular | 2.7.1.63 | Calkro_2082 | -
Polyphosphate:D-glucose 6-phosphotransferase | an oligophosphate + alpha-D-glucose ⇌ an oligophosphate + alpha-D-glucose 6-phosphate(2-) | intracellular | 2.7.1.63 | Calkro_2082 | -
ATP:alpha-D-glucose 6-phosphotransferase | H(+) + alpha-D-glucose 6-phosphate(2-) + ADP ⇌ ATP + alpha-D-glucose | intracellular | 2.7.1.1, 2.7.1.2 | Calkro_2082 | -
alpha-D-Glucose 6-phosphate phosphohydrolase | H2O + alpha-D-glucose 6-phosphate(2-) ⇌ phosphate + alpha-D-glucose | intracellular | 3.1.3.9 | Calkro_2082 | -
ADP:D-glucose 6-phosphotransferase | H(+) + AMP + alpha-D-glucose 6-phosphate(2-) ⇌ ADP + alpha-D-glucose | intracellular | 2.7.1.147 | Calkro_2082 | -
D-glucose 1-epimerase | beta-D-glucose ⇌ alpha-D-glucose | intracellular | 5.1.3.3 | - | -
alpha-D-Glucose 1-phosphate 1,6-phosphomutase | alpha-D-glucose 6-phosphate(2-) ⇌ alpha-D-glucose 1-phosphate(2-) | intracellular | 5.4.2.10, 5.4.2.2, 5.4.2.5, 5.4.2.6, 5.4.2.8 | MetaCyc_GI5C_103_MONOMER or MetaCyc_GI5C_633_MONOMER or MetaCyc_GI5C_983_MONOMER | -
ADP:D-glucose 6-phosphotransferase | H(+) + AMP + beta-D-glucose 6-phosphate(2-) ⇌ beta-D-glucose + ADP | intracellular | 2.7.1.147 | Calkro_2082 | -
D-Fructose-1,6-bisphosphate 1-phosphohydrolase | H2O + D-fructofuranose 1,6-bisphosphate(4-) ⇌ beta-D-fructofuranose 6-phosphate(2-) + phosphate | intracellular | 3.1.3.11 | Calkro_0890 or Calkro_1436 | -
ADP:D-fructose-6-phosphate 1-phosphotransferase | H(+) + AMP + D-fructofuranose 1,6-bisphosphate(4-) ⇌ ADP + beta-D-fructofuranose 6-phosphate(2-) | intracellular | 2.7.1.146 | Calkro_0890 or Calkro_1436 | -
Acetate:CoA ligase (ADP-forming) | CoA + acetate + ATP ⇌ acetyl-CoA(4-) + ADP + phosphate | intracellular | 6.2.1.13 | - | -

Genes: Calkro_0142, Calkro_0560, Calkro_2005, MetaCyc_GI5C_2055_MONOMER, Calkro_1928, Calkro_1927, Calkro_1006, Calkro_1007, Calkro_1777, Calkro_1778, Calkro_1779, Calkro_1780, Calkro_0797, MetaCyc_GI5C_819_MONOMER, Calkro_1435, MetaCyc_GI5C_1476_MONOMER, Calkro_1306, MetaCyc_GI5C_1348_MONOMER, Calkro_1305, Calkro_1324, Calkro_1379, MetaCyc_GI5C_1366_MONOMER, MetaCyc_GI5C_1420_MONOMER, MetaCyc_GI5C_1347_MONOMER, Calkro_1303, MetaCyc_GI5C_1345_MONOMER, Calkro_1304, MetaCyc_GI5C_1346_MONOMER, Calkro_0890, Calkro_1436, MetaCyc_GI5C_912_MONOMER, MetaCyc_GI5C_1477_MONOMER, Calkro_2007, Calkro_2082, MetaCyc_GI5C_2132_MONOMER, Calkro_1596, Calkro_1597, Calkro_1598, Calkro_1599, Calkro_1926, Calkro_2242, MetaCyc_GI5C_2300_MONOMER, MetaCyc_GI5C_1030_MONOMER, MetaCyc_GI5C_1822_MONOMER, MetaCyc_GI5C_1823_MONOMER, Calkro_1832, Calkro_1960, Calkro_2144, Calkro_2145, MetaCyc_GI5C_103_MONOMER, MetaCyc_GI5C_633_MONOMER, MetaCyc_GI5C_983_MONOMER

Subsystem: Glycolysis / Gluconeogenesis